Pyrimidine metabolism in Streptomyces jeddahensis G25 2015
Subsystem of EMBL GEMs Streptomyces jeddahensis G25 2015, a genome-scale metabolic model of Streptomyces jeddahensis G25 2015. It holds 5 reactions and 4 genes.
The model file names no subsystems; reactions are grouped by the subsystem or pathway that their identifiers have in BiGG, VMH, KEGG or MetaCyc, so a group may be only a fragment of its pathway.

reaction | equation | compartment | EC | gene rule | PMID
DCMPDA: DCMP deaminase | DCMP + H+ + H2O <=> DUMP + Ammonium | cytosol | 3.5.4.12 | WP_067275668.1 | -
TMDS3: Thymidylate synthase (FAD dependent) | DUMP + H+ + 5,10-Methylenetetrahydrofolate + NADPH => DTMP + NADP+ + 5,6,7,8-Tetrahydrofolate | cytosol | 2.1.1.148 | WP_067275598.1 | -
DCTPD2: DCTP deaminase | CTP + H+ + H2O => Ammonium + UTP | cytosol | 3.5.4.13 | WP_067285026.1 | -
ITCY: ITP:cytidine 5'-phosphotransferase | Cytidine + ITP => CMP + H+ + IDP | cytosol | 2.7.1.48 | WP_067278682.1 | -
URIK3: Uridine kinase (ITP:Uridine) | ITP + Uridine => H+ + IDP + UMP | cytosol | 2.7.1.48 | WP_067278682.1 | -